Pectin degradation in Pedobacter nutrimenti

Class: Glycan metabolism. Proteins placed by automatic annotation (unreviewed entries).

Sub-pathway: 2-dehydro-3-deoxy-D-gluconate from pectin
Step 1 of 5: pectinesterase (EC 3.1.1.11). Genes: B0O44_107177 (A0A318UC85), B0O44_107176 (A0A318UNI0)
  [(1->4)-alpha-D-galacturonosyl methyl ester](n) + n H2O = [(1->4)-alpha-D-galacturonosyl](n) + n methanol + n H(+) [RHEA:22380]
Step 4 of 5: 5-dehydro-4-deoxy-D-glucuronate isomerase (EC 5.3.1.17). Genes: kduI (B0O44_107185, A0A318UDM8)
  5-dehydro-4-deoxy-D-glucuronate = 3-deoxy-D-glycero-2,5-hexodiulosonate [RHEA:23896]
